Propanoate metabolism - Herbinix luporum
KEGG pathway hsd00640
Organism: Herbinix luporum (Prokaryotes > Bacteria > Clostridia > Herbinix)
Projected from a reference pathway through KEGG orthologs, so not all of it need apply to this organism.
Class: Metabolism > Carbohydrate metabolism

Reactions
- Oxaloacetate + Propanoyl-CoA <=> 2-Methylcitrate. 2-Methylcitrate + CoA <=> Propanoyl-CoA + Oxaloacetate + H2O (R00931, EC 2.3.3.5). Catalysed by 2-methylcitrate synthase: SD1D_1656.
- (Z)-But-2-ene-1,2,3-tricarboxylate <=> (2S,3R)-3-Hydroxybutane-1,2,3-tricarboxylate. (2S,3R)-3-Hydroxybutane-1,2,3-tricarboxylate <=> (Z)-But-2-ene-1,2,3-tricarboxylate + H2O (R04425, EC 4.2.1.99). Catalysed by aconitate hydratase A / 2-methylisocitrate dehydratase: acnA (SD1D_0826).
- Propanoyl phosphate <=> Propanoyl-CoA. Propanoyl-CoA + Orthophosphate <=> Propanoyl phosphate + CoA (R00921, EC 2.3.1.8). Catalysed by phosphate acetyltransferase: pta (SD1D_1648).
- 2-Oxobutanoate <=> Propanoyl-CoA. 2-Oxobutanoate + CoA <=> Propanoyl-CoA + Formate (R06987, EC 2.3.1.54). Catalysed by formate C-acetyltransferase: pflB (SD1D_0572).
- Enzyme N6-(dihydrolipoyl)lysine => Enzyme N6-(lipoyl)lysine. Enzyme N6-(dihydrolipoyl)lysine + NAD+ <=> Enzyme N6-(lipoyl)lysine + NADH + H+ (R07618, EC 1.8.1.4). Catalysed by dihydrolipoyl dehydrogenase: SD1D_1811.
- Propanoate <=> Propanoyl phosphate. ATP + Propanoate <=> ADP + Propanoyl phosphate (R01353, EC 2.7.2.1). Catalysed by acetate kinase: ackA (SD1D_1647).
- Acetyl-CoA => Malonyl-CoA. ATP + Acetyl-CoA + HCO3- <=> ADP + Orthophosphate + Malonyl-CoA (R00742, EC 6.4.1.2). Catalysed by acetyl-CoA carboxylase, biotin carboxylase subunit: SD1D_1844; acetyl-CoA carboxylase carboxyl transferase subunit alpha: accA (SD1D_1843); acetyl-CoA carboxylase biotin carboxyl carrier protein: SD1D_1846.
- Glycerone phosphate => Methylglyoxal. Glycerone phosphate <=> Methylglyoxal + Orthophosphate (R01016, EC 4.2.3.3). Catalysed by methylglyoxal synthase: SD1D_1151, SD1D_1925.
